Ether lipid metabolism - Herbaspirillum rubrisubalbicans
KEGG pathway hrb00565
Organism: Herbaspirillum rubrisubalbicans (Prokaryotes > Bacteria > Betaproteobacteria > Herbaspirillum)
Genes are placed on KEGG's reference pathway by orthology. The organism may not use every step.
Class: Metabolism > Lipid metabolism

Reactions:
O-1-Alk-1-enyl-2-acyl-sn-glycero-3-phosphoethanolamine => 1-Alkenyl-2-acylglycerol. O-1-Alk-1-enyl-2-acyl-sn-glycero-3-phosphoethanolamine + H2O <=> 1-Alkenyl-2-acylglycerol + Ethanolamine phosphate (R07381, EC 3.1.4.3). Catalysed by phospholipase C: plcN (Hrubri_2689), plcN (Hrubri_3787).
O-1-Alk-1-enyl-2-acyl-sn-glycero-3-phosphoethanolamine => 2-Acyl-1-(1-alkenyl)-sn-glycero-3-phosphate. O-1-Alk-1-enyl-2-acyl-sn-glycero-3-phosphoethanolamine + H2O <=> 2-Acyl-1-(1-alkenyl)-sn-glycero-3-phosphate + Ethanolamine (R07385, EC 3.1.4.4). Catalysed by phospholipase D1/2: cls (Hrubri_2164), Hrubri_3362.
